Organism: Saccharolobus shibatae. Proteins placed by automatic annotation (unreviewed entries).

Sub-pathway: GMP from XMP (L-Gln route)
Step 1 of 1: GMP synthase (glutamine-hydrolyzing) (EC 6.3.5.2). Genes: guaAA (J5U22_01265, A0A8F5C0I7), guaAB (J5U22_00278, A0A8F5GXZ5)
  XMP + L-glutamine + ATP + H2O = GMP + L-glutamate + AMP + diphosphate + 2 H(+) [RHEA:11680]

Pathway: GMP biosynthesis (purine metabolism) in Saccharolobus shibatae.
